Organism: Magnolia biondii
Source: MapMan bin assignment (PLAZA 5.0)

Genes assigned to this bin (1):
- MBI02_g10552_MAGBIO

MapMan bin: RNA biosynthesis > transcriptional regulation > transcription factor (ULT)
Identifier: 15.5.42
Parent bin: RNA biosynthesis > transcriptional regulation
